Gut microbiome atlas model msp_1460: Glyoxylate and dicarboxylate metabolism
Organism: Clostridia bacterium CIM:MAG 611 (metagenomic species pangenome msp_1460)
7 reactions.
The model file names no subsystems; reactions are grouped by the subsystem or pathway that their identifiers have in BiGG, VMH, KEGG or MetaCyc, so a group may be only a fragment of its pathway.

- Tartrate → H2O + Oxaloacetate in the cytosol. (R,R)-Tartrate hydro-lyase (EC 4.2.1.32, 4.2.1.81), no gene assigned.
- NAD + Formate → NADH + CO2 in the cytosol. Formate:NAD+ oxidoreductase (EC 1.2.1.2), no gene assigned.
- H2O + 2-Phosphoglycolate → Phosphate + H+ + Glycolate in the cytosol. 2-Phosphoglycolate phosphohydrolase (EC 3.1.3.18), no gene assigned.
- O2 + Glycolate → H2O2 + Glyoxalate in the cytosol. (S)-2-Hydroxy-acid:oxygen 2-oxidoreductase (EC 1.1.3.15), no gene assigned.
- NADH + Glyoxalate + H+ → NAD + Glycolate in the cytosol. Glycolate:NAD+ oxidoreductase (EC 1.1.1.26, 1.1.1.29), no gene assigned.
- NAD + 1,2-Ethanediol ⇌ NADH + H+ + Glycolaldehyde in the cytosol. Glycol:NAD+ oxidoreductase (EC 1.1.1.77), no gene assigned.
- H2O + NAD + Glycolaldehyde → NADH + 2 H+ + Glycolate in the cytosol. glycolaldehyde:NAD+ oxidoreductase (EC 1.2.1.21), no gene assigned.